DTMP biosynthesis via salvage pathway in Serratia odorifera DSM 4582

Class: Pyrimidine metabolism. Proteins placed by automatic annotation (unreviewed entries).

Sub-pathway: dTMP from thymine
Step 1 of 2: thymidine phosphorylase (EC 2.4.2.4); pyrimidine-nucleoside phosphorylase (EC 2.4.2.2). Genes: deoA (HMPREF0758_0614, D4DXG4)
  thymidine + phosphate = 2-deoxy-alpha-D-ribose 1-phosphate + thymine [RHEA:16037]
